Organism: Methanosarcina thermophila TM-1. Proteins placed by automatic annotation (unreviewed entries).

Sub-pathway: S-adenosyl-L-methionine from L-methionine
Step 1 of 1: methionine adenosyltransferase (EC 2.5.1.6). Genes: mat (MSTHT_1995, A0A0E3KZ69)
  L-methionine + ATP + H2O = S-adenosyl-L-methionine + phosphate + diphosphate [RHEA:21080]

Not placed at a step:
Member: S-adenosylhomocysteine deaminase (EC 3.5.4.28); 5'-deoxyadenosine deaminase (EC 3.5.4.41); adenosine deaminase (EC 3.5.4.4); S-methyl-5'-thioadenosine deaminase (EC 3.5.4.31). Genes: dadD (MSTHT_0992, A0A0E3KPE7)
  S-adenosyl-L-homocysteine + H2O + H(+) = S-inosyl-L-homocysteine + NH4(+) [RHEA:20716]
  5'-deoxyadenosine + H2O + H(+) = 5'-deoxyinosine + NH4(+) [RHEA:42892]
  adenosine + H2O + H(+) = inosine + NH4(+) [RHEA:24408]
  S-methyl-5'-thioadenosine + H2O + H(+) = S-methyl-5'-thioinosine + NH4(+) [RHEA:25025]
Member: S-inosyl-L-homocysteine hydrolase (EC 3.13.1.9). Genes: MSTHT_0993 (A0A0E3NE41)
  S-inosyl-L-homocysteine + H2O = L-homocysteine + inosine [RHEA:59828]

Pathway: S-adenosyl-L-methionine biosynthesis (amino-acid biosynthesis) in Methanosarcina thermophila TM-1.
